Organism: Brassica rapa
Source: PlantRegMap
Method: promoter motif matches that lie in conserved elements or pass the FunTFBS conservation filter

Targets with a functional binding site (FunTFBS) (463):
LOC103827515, LOC103827676, LOC103827924, LOC103828093, LOC103828393, LOC103828538, LOC103828547, LOC103828548, LOC103828558, LOC103828930, LOC103829205, LOC103829453, LOC103829455, LOC103829456, LOC103829558, LOC103829770, LOC103829952, LOC103829958, LOC103830254, LOC103830295, LOC103830344, LOC103830397, LOC103830438, LOC103830444, LOC103830476,
LOC103830478, LOC103830622, LOC103830723, LOC103830806, LOC103830808, LOC103830859, LOC103831007, LOC103831258, LOC103831316, LOC103831542, LOC103831544, LOC103831720, LOC103831819, LOC103831860, LOC103831899, LOC103832011, LOC103832013, LOC103832066, LOC103832115, LOC103832177, LOC103832563, LOC103832579, LOC103832595, LOC103832804, LOC103832835,
LOC103832949, LOC103833339, LOC103833399, LOC103833891, LOC103834047, LOC103834465, LOC103834700, LOC103834858, LOC103835171, LOC103835172, LOC103835256, LOC103835311, LOC103835316, LOC103835351, LOC103835398, LOC103835484, LOC103835821, LOC103836027, LOC103836455, LOC103836669, LOC103836703, LOC103837111, LOC103837187, LOC103837231, LOC103837310,
LOC103837477, LOC103837525, LOC103837569, LOC103837596, LOC103838116, LOC103838203, LOC103838210, LOC103838559, LOC103838620, LOC103838671, LOC103839021, LOC103839075, LOC103839746, LOC103839804, LOC103839946, LOC103840013, LOC103840238, LOC103840392, LOC103840431, LOC103840575, LOC103840580, LOC103840799, LOC103840970, LOC103841026, LOC103841175,
LOC103841216, LOC103841287, LOC103841294, LOC103841308, LOC103841319, LOC103841396, LOC103841554, LOC103841582, LOC103841818, LOC103842045, LOC103842065, LOC103842207, LOC103842441, LOC103842454, LOC103842455, LOC103842477, LOC103842534, LOC103842559, LOC103842588, LOC103842616, LOC103842689, LOC103842690, LOC103842879, LOC103842981, LOC103843274,
LOC103843275, LOC103843518, LOC103843519, LOC103843807, LOC103843815, LOC103843816, LOC103844070, LOC103844196, LOC103844198, LOC103844310, LOC103844332, LOC103844362, LOC103844602, LOC103844603, LOC103844644, LOC103844776, LOC103844868, LOC103845001, LOC103845047, LOC103845099, LOC103845117, LOC103845241, LOC103845297, LOC103845414, LOC103845525,
LOC103845554, LOC103845615, LOC103845657, LOC103845891, LOC103845944, LOC103846034, LOC103846149, LOC103846389, LOC103846490, LOC103846694, LOC103846783, LOC103846843, LOC103846844, LOC103846964, LOC103846965, LOC103847069, LOC103847083, LOC103847205, LOC103847219, LOC103847264, LOC103847307, LOC103847325, LOC103847331, LOC103847452, LOC103847515,
LOC103847555, LOC103847598, LOC103847906, LOC103848352, LOC103849243, LOC103849253, LOC103849290, LOC103849564, LOC103849665, LOC103849775, LOC103850073, LOC103850078, LOC103850255, LOC103850513, LOC103850572, LOC103850575, LOC103850653, LOC103850744, LOC103850828, LOC103850985, LOC103851166, LOC103851216, LOC103851228, LOC103851414, LOC103851431,
LOC103851486, LOC103851531, LOC103851571, LOC103851636, LOC103851721, LOC103851724, LOC103851782, LOC103851973, LOC103852146, LOC103852343, LOC103852348, LOC103852551, LOC103852643, LOC103852676, LOC103852869, LOC103852970, LOC103853018, LOC103853121, LOC103853382, LOC103853641, LOC103853956, LOC103853973, LOC103853997, LOC103854137, LOC103854347,
LOC103854406, LOC103854427, LOC103854463, LOC103854464, LOC103854519, LOC103854624, LOC103854781, LOC103854982, LOC103855090, LOC103855124, LOC103855172, LOC103855198, LOC103855416, LOC103855592, LOC103855620, LOC103855686, LOC103855689, LOC103855721, LOC103855962, LOC103856074, LOC103856218, LOC103856305, LOC103856361, LOC103856362, LOC103856398,
LOC103856574, LOC103856694, LOC103856952, LOC103857182, LOC103857198, LOC103857221, LOC103857279, LOC103857342, LOC103857393, LOC103857670, LOC103857775, LOC103858052, LOC103858107, LOC103858385, LOC103858392, LOC103858739, LOC103858876, LOC103859044, LOC103859047, LOC103859078, LOC103859138, LOC103859166, LOC103859167, LOC103859262, LOC103859263,
LOC103859338, LOC103859404, LOC103859543, LOC103859547, LOC103859633, LOC103859787, LOC103859996, LOC103860142, LOC103860443, LOC103860458, LOC103860642, LOC103860646, LOC103860764, LOC103860847, LOC103860852, LOC103860932, LOC103861112, LOC103861118, LOC103861247, LOC103861347, LOC103861499, LOC103861518, LOC103861552, LOC103861554, LOC103861569,
LOC103861619, LOC103861632, LOC103861683, LOC103862122, LOC103862123, LOC103862233, LOC103862248, LOC103862250, LOC103862272, LOC103862336, LOC103862355, LOC103862431, LOC103862582, LOC103863026, LOC103863141, LOC103863277, LOC103863416, LOC103863807, LOC103864110, LOC103864141, LOC103864244, LOC103864256, LOC103864305, LOC103864319, LOC103864442,
LOC103864596, LOC103864688, LOC103864743, LOC103864840, LOC103865160, LOC103865496, LOC103865593, LOC103865637, LOC103865677, LOC103865941, LOC103866049, LOC103866088, LOC103866225, LOC103866311, LOC103866328, LOC103866353, LOC103866359, LOC103866504, LOC103866593, LOC103866607, LOC103866623, LOC103866700, LOC103866857, LOC103866997, LOC103867200,
LOC103867358, LOC103867571, LOC103867594, LOC103867596, LOC103868046, LOC103868205, LOC103868491, LOC103868521, LOC103868550, LOC103868560, LOC103868617, LOC103868618, LOC103868650, LOC103868701, LOC103868731, LOC103868849, LOC103868865, LOC103868920, LOC103868963, LOC103869016, LOC103869018, LOC103869042, LOC103869089, LOC103869200, LOC103869339,
LOC103869547, LOC103869664, LOC103869669, LOC103870083, LOC103870088, LOC103870264, LOC103870346, LOC103870376, LOC103870457, LOC103870491, LOC103870511, LOC103870544, LOC103870666, LOC103870682, LOC103870778, LOC103870921, LOC103870922, LOC103870942, LOC103870951, LOC103870976, LOC103871053, LOC103871139, LOC103871190, LOC103871274, LOC103871418,
LOC103871481, LOC103871569, LOC103871618, LOC103871797, LOC103871799, LOC103871858, LOC103871885, LOC103871886, LOC103871932, LOC103872031, LOC103872129, LOC103872287, LOC103872518, LOC103872590, LOC103872656, LOC103872745, LOC103872808, LOC103872811, LOC103872893, LOC103872938, LOC103872970, LOC103873049, LOC103873196, LOC103873237, LOC103873248,
LOC103873253, LOC103873452, LOC103873509, LOC103873563, LOC103873700, LOC103873726, LOC103873839, LOC103873870, LOC103873906, LOC103874018, LOC103874045, LOC103874132, LOC103874134, LOC103874147, LOC103874166, LOC103874363, LOC103874455, LOC103874510, LOC103874578, LOC103874604, LOC103874630, LOC103874631, LOC103874743, LOC103874794, LOC103874901,
LOC103875230, LOC103875460, TRNAA-AGC, TRNAG-GCC, TRNAG-UCC, TRNAK-UUU, TRNAN-GUU, TRNAR-CCU, TRNAS-CGA, TRNAT-UGU, TRNAV-AAC, TRNAV-UAC, TRNAW-CCA

Targets with a motif in a conserved element (1483):
LOC103827541 LOC103827543 LOC103827555 LOC103827600 LOC103827608 LOC103827616 LOC103827626 LOC103827627 LOC103827638 LOC103827735 LOC103827745 LOC103827790 LOC103827829 LOC103827837 LOC103827838 LOC103827885 LOC103827954 LOC103828023 LOC103828051 LOC103828105 LOC103828109 LOC103828120 LOC103828147 LOC103828169 LOC103828172
LOC103828187 LOC103828188 LOC103828213 LOC103828276 LOC103828285 LOC103828287 LOC103828365 LOC103828434 LOC103828453 LOC103828476 LOC103828477 LOC103828507 LOC103828555 LOC103828556 LOC103828565 LOC103828577 LOC103828592 LOC103828836 LOC103828928 LOC103828961 LOC103828962 LOC103828964 LOC103828995 LOC103829051 LOC103829063
LOC103829075 LOC103829081 LOC103829085 LOC103829116 LOC103829151 LOC103829164 LOC103829196 LOC103829272 LOC103829334 LOC103829368 LOC103829454 LOC103829517 LOC103829527 LOC103829530 LOC103829546 LOC103829668 LOC103829841 LOC103829941 LOC103829942 LOC103829980 LOC103829989 LOC103830002 LOC103830124 LOC103830172 LOC103830178
LOC103830261 LOC103830281 LOC103830284 LOC103830329 LOC103830358 LOC103830367 LOC103830370 LOC103830395 LOC103830398 LOC103830399 LOC103830527 LOC103830543 LOC103830582 LOC103830590 LOC103830632 LOC103830654 LOC103830704 LOC103830728 LOC103830755 LOC103830759 LOC103830761 LOC103830872 LOC103830938 LOC103830974 LOC103830982
LOC103830987 LOC103831004 LOC103831053 LOC103831134 LOC103831147 LOC103831181 LOC103831211 LOC103831212 LOC103831220 LOC103831287 LOC103831530 LOC103831560 LOC103831575 LOC103831595 LOC103831648 LOC103831658 LOC103831669 LOC103831682 LOC103831683 LOC103831688 LOC103831704 LOC103831756 LOC103831803 LOC103831841 LOC103831863
LOC103831868 LOC103831909 LOC103831911 LOC103831920 LOC103831923 LOC103831978 LOC103831979 LOC103832015 LOC103832016 LOC103832037 LOC103832065 LOC103832069 LOC103832088 LOC103832101 LOC103832170 LOC103832225 LOC103832310 LOC103832342 LOC103832350 LOC103832353 LOC103832384 LOC103832397 LOC103832398 LOC103832455 LOC103832474
LOC103832499 LOC103832511 LOC103832556 LOC103832557 LOC103832713 LOC103832766 LOC103832768 LOC103832772 LOC103832807 LOC103832839 LOC103832873 LOC103832882 LOC103832887 LOC103832939 LOC103832945 LOC103832970 LOC103833072 LOC103833094 LOC103833095 LOC103833108 LOC103833166 LOC103833171 LOC103833187 LOC103833190 LOC103833309
LOC103833420 LOC103833435 LOC103833436 LOC103833450 LOC103833482 LOC103833543 LOC103833559 LOC103833577 LOC103833578 LOC103833699 LOC103833701 LOC103833703 LOC103833739 LOC103833745 LOC103833828 LOC103833834 LOC103833848 LOC103833957 LOC103833979 LOC103833989 LOC103834039 LOC103834093 LOC103834101 LOC103834111 LOC103834112
LOC103834128 LOC103834141 LOC103834156 LOC103834253 LOC103834312 LOC103834366 LOC103834407 LOC103834426 LOC103834428 LOC103834439 LOC103834440 LOC103834441 LOC103834493 LOC103834517 LOC103834523 LOC103834543 LOC103834585 LOC103834588 LOC103834625 LOC103834664 LOC103834778 LOC103834876 LOC103834884 LOC103834935 LOC103834960
LOC103835057 LOC103835101 LOC103835133 LOC103835147 LOC103835208 LOC103835209 LOC103835288 LOC103835303 LOC103835304 LOC103835390 LOC103835470 LOC103835503 LOC103835526 LOC103835598 LOC103835676 LOC103835733 LOC103835740 LOC103835742 LOC103835800 LOC103835812 LOC103835831 LOC103835844 LOC103835853 LOC103835951 LOC103836025
LOC103836038 LOC103836044 LOC103836045 LOC103836051 LOC103836086 LOC103836137 LOC103836190 LOC103836204 LOC103836205 LOC103836284 LOC103836333 LOC103836414 LOC103836416 LOC103836439 LOC103836440 LOC103836441 LOC103836454 LOC103836465 LOC103836512 LOC103836514 LOC103836552 LOC103836565 LOC103836609 LOC103836630 LOC103836638
LOC103836707 LOC103836718 LOC103836719 LOC103836739 LOC103836892 LOC103836907 LOC103836910 LOC103836944 LOC103836952 LOC103836957 LOC103836958 LOC103836968 LOC103837051 LOC103837129 LOC103837142 LOC103837186 LOC103837216 LOC103837217 LOC103837238 LOC103837348 LOC103837349 LOC103837369 LOC103837370 LOC103837503 LOC103837509
LOC103837511 LOC103837528 LOC103837571 LOC103837601 LOC103837602 LOC103837603 LOC103837606 LOC103837662 LOC103837667 LOC103837669 LOC103837717 LOC103837736 LOC103837738 LOC103837776 LOC103837787 LOC103837868 LOC103837871 LOC103837876 LOC103837904 LOC103837936 LOC103837971 LOC103837974 LOC103838115 LOC103838240 LOC103838297
LOC103838299 LOC103838340 LOC103838385 LOC103838394 LOC103838449 LOC103838511 LOC103838548 LOC103838572 LOC103838606 LOC103838652 LOC103838674 LOC103838881 LOC103838936 LOC103839024 LOC103839026 LOC103839051 LOC103839067 LOC103839096 LOC103839127 LOC103839144 LOC103839174 LOC103839194 LOC103839449 LOC103839478 LOC103839501
LOC103839511 LOC103839604 LOC103839659 LOC103839780 LOC103839903 LOC103839979 LOC103840010 LOC103840033 LOC103840067 LOC103840453 LOC103840485 LOC103840487 LOC103840509 LOC103840553 LOC103840670 LOC103840678 LOC103840702 LOC103840737 LOC103840802 LOC103840828 LOC103840845 LOC103840913 LOC103840922 LOC103840945 LOC103841053
LOC103841059 LOC103841060 LOC103841125 LOC103841150 LOC103841160 LOC103841161 LOC103841232 LOC103841311 LOC103841366 LOC103841367 LOC103841421 LOC103841507 LOC103841579 LOC103841606 LOC103841661 LOC103841689 LOC103841694 LOC103841699 LOC103841705 LOC103841711 LOC103841739 LOC103841749 LOC103841764 LOC103841767 LOC103841784
LOC103841792 LOC103841897 LOC103841912 LOC103841921 LOC103841927 LOC103841998 LOC103842040 LOC103842050 LOC103842082 LOC103842098 LOC103842112 LOC103842129 LOC103842144 LOC103842167 LOC103842175 LOC103842177 LOC103842178 LOC103842183 LOC103842223 LOC103842244 LOC103842253 LOC103842254 LOC103842255 LOC103842303 LOC103842304
LOC103842324 LOC103842358 LOC103842445 LOC103842498 LOC103842499 LOC103842508 LOC103842536 LOC103842541 LOC103842575 LOC103842696 LOC103842762 LOC103842785 LOC103842799 LOC103842867 LOC103842878 LOC103842896 LOC103842899 LOC103842904 LOC103842973 LOC103843002 LOC103843008 LOC103843153 LOC103843155 LOC103843266 LOC103843355
LOC103843356 LOC103843424 LOC103843434 LOC103843464 LOC103843467 LOC103843489 LOC103843500 LOC103843505 LOC103843515 LOC103843528 LOC103843545 LOC103843548 LOC103843591 LOC103843593 LOC103843633 LOC103843638 LOC103843642 LOC103843649 LOC103843654 LOC103843671 LOC103843674 LOC103843684 LOC103843692 LOC103843707 LOC103843738
LOC103843752 LOC103843771 LOC103843775 LOC103843783 LOC103843811 LOC103843819 LOC103843827 LOC103843828 LOC103843854 LOC103843955 LOC103843956 LOC103843958 LOC103843972 LOC103843974 LOC103843987 LOC103844014 LOC103844015 LOC103844019 LOC103844064 LOC103844080 LOC103844091 LOC103844092 LOC103844178 LOC103844233 LOC103844234
LOC103844258 LOC103844367 LOC103844400 LOC103844401 LOC103844415 LOC103844465 LOC103844513 LOC103844515 LOC103844558 LOC103844582 LOC103844620 LOC103844622 LOC103844699 LOC103844749 LOC103844789 LOC103844805 LOC103844845 LOC103844997 LOC103845000 LOC103845003 LOC103845095 LOC103845166 LOC103845181 LOC103845185 LOC103845218
LOC103845221 LOC103845247 LOC103845248 LOC103845250 LOC103845253 LOC103845271 LOC103845312 LOC103845328 LOC103845415 LOC103845416 LOC103845449 LOC103845461 LOC103845540 LOC103845563 LOC103845623 LOC103845700 LOC103845721 LOC103845812 LOC103845822 LOC103845825 LOC103845836 LOC103845888 LOC103845975 LOC103845980 LOC103846018
LOC103846035 LOC103846080 LOC103846098 LOC103846109 LOC103846188 LOC103846190 LOC103846208 LOC103846258 LOC103846285 LOC103846289 LOC103846293 LOC103846299 LOC103846300 LOC103846309 LOC103846328 LOC103846374 LOC103846377 LOC103846383 LOC103846400 LOC103846403 LOC103846452 LOC103846468 LOC103846498 LOC103846499 LOC103846500
LOC103846511 LOC103846514 LOC103846520 LOC103846584 LOC103846587 LOC103846601 LOC103846640 LOC103846641 LOC103846643 LOC103846651 LOC103846695 LOC103846710 LOC103846753 LOC103846757 LOC103846760 LOC103846766 LOC103846785 LOC103846817 LOC103846822 LOC103846873 LOC103846891 LOC103846892 LOC103846902 LOC103846904 LOC103846906
LOC103846909 LOC103846943 LOC103846968 LOC103846975 LOC103846991 LOC103847007 LOC103847086 LOC103847087 LOC103847088 LOC103847121 LOC103847123 LOC103847133 LOC103847139 LOC103847173 LOC103847175 LOC103847182 LOC103847184 LOC103847190 LOC103847201 LOC103847227 LOC103847236 LOC103847272 LOC103847280 LOC103847290 LOC103847360
LOC103847362 LOC103847366 LOC103847368 LOC103847387 LOC103847419 LOC103847420 LOC103847442 LOC103847483 LOC103847521 LOC103847541 LOC103847558 LOC103847649 LOC103847670 LOC103847690 LOC103847692 LOC103847713 LOC103847841 LOC103847942 LOC103847962 LOC103847980 LOC103847982 LOC103848014 LOC103848033 LOC103848046 LOC103848074
LOC103848231 LOC103848454 LOC103848509 LOC103848510 LOC103848569 LOC103848630 LOC103848811 LOC103848830 LOC103848846 LOC103848907 LOC103848914 LOC103849057 LOC103849071 LOC103849145 LOC103849177 LOC103849191 LOC103849359 LOC103849501 LOC103849537 LOC103849612 LOC103849740 LOC103849753 LOC103849855 LOC103849909 LOC103849971
LOC103850040 LOC103850054 LOC103850074 LOC103850127 LOC103850158 LOC103850165 LOC103850178 LOC103850180 LOC103850233 LOC103850236 LOC103850293 LOC103850334 LOC103850402 LOC103850415 LOC103850460 LOC103850586 LOC103850595 LOC103850602 LOC103850608 LOC103850620 LOC103850699 LOC103850708 LOC103850780 LOC103850804 LOC103850875
LOC103850909 LOC103850953 LOC103850961 LOC103850981 LOC103851028 LOC103851032 LOC103851052 LOC103851069 LOC103851073 LOC103851096 LOC103851121 LOC103851133 LOC103851177 LOC103851181 LOC103851184 LOC103851208 LOC103851210 LOC103851214 LOC103851319 LOC103851333 LOC103851385 LOC103851432 LOC103851434 LOC103851496 LOC103851524
LOC103851526 LOC103851573 LOC103851627 LOC103851725 LOC103851746 LOC103851765 LOC103851798 LOC103851837 LOC103851838 LOC103851859 LOC103851863 LOC103851867 LOC103851882 LOC103851974 LOC103852010 LOC103852041 LOC103852042 LOC103852053 LOC103852060 LOC103852084 LOC103852360 LOC103852481 LOC103852670 LOC103852672 LOC103852706
LOC103852717 LOC103852725 LOC103852792 LOC103852899 LOC103852968 LOC103853005 LOC103853083 LOC103853097 LOC103853240 LOC103853265 LOC103853279 LOC103853281 LOC103853303 LOC103853336 LOC103853367 LOC103853469 LOC103853538 LOC103853557 LOC103853592 LOC103853626 LOC103853645 LOC103853731 LOC103853752 LOC103853859 LOC103853877
LOC103853955 LOC103854005 LOC103854186 LOC103854213 LOC103854257 LOC103854266 LOC103854273 LOC103854279 LOC103854311 LOC103854324 LOC103854349 LOC103854362 LOC103854436 LOC103854459 LOC103854473 LOC103854481 LOC103854496 LOC103854560 LOC103854575 LOC103854633 LOC103854661 LOC103854684 LOC103854713 LOC103854751 LOC103854779
LOC103854862 LOC103854863 LOC103854922 LOC103854937 LOC103854978 LOC103855031 LOC103855039 LOC103855059 LOC103855068 LOC103855102 LOC103855122 LOC103855131 LOC103855135 LOC103855136 LOC103855151 LOC103855154 LOC103855163 LOC103855180 LOC103855195 LOC103855197 LOC103855214 LOC103855215 LOC103855275 LOC103855296 LOC103855407
LOC103855408 LOC103855428 LOC103855435 LOC103855445 LOC103855455 LOC103855458 LOC103855501 LOC103855502 LOC103855574 LOC103855586 LOC103855617 LOC103855618 LOC103855624 LOC103855636 LOC103855637 LOC103855651 LOC103855654 LOC103855666 LOC103855704 LOC103855789 LOC103855791 LOC103855811 LOC103855817 LOC103855818 LOC103855827
LOC103855845 LOC103855860 LOC103855880 LOC103855882 LOC103855908 LOC103855911 LOC103855940 LOC103855976 LOC103855984 LOC103855991 LOC103856042 LOC103856054 LOC103856148 LOC103856155 LOC103856187 LOC103856249 LOC103856268 LOC103856312 LOC103856316 LOC103856456 LOC103856497 LOC103856506 LOC103856511 LOC103856545 LOC103856689
LOC103856715 LOC103856717 LOC103856723 LOC103856724 LOC103856741 LOC103856750 LOC103856801 LOC103856828 LOC103856835 LOC103856869 LOC103856886 LOC103856943 LOC103856985 LOC103856991 LOC103857012 LOC103857063 LOC103857077 LOC103857241 LOC103857242 LOC103857243 LOC103857361 LOC103857402 LOC103857404 LOC103857480 LOC103857483
LOC103857484 LOC103857489 LOC103857555 LOC103857597 LOC103857686 LOC103857702 LOC103857802 LOC103857823 LOC103857890 LOC103857899 LOC103857919 LOC103857933 LOC103858048 LOC103858112 LOC103858114 LOC103858123 LOC103858135 LOC103858136 LOC103858142 LOC103858147 LOC103858237 LOC103858269 LOC103858432 LOC103858446 LOC103858501
LOC103858502 LOC103858563 LOC103858707 LOC103858803 LOC103858848 LOC103858863 LOC103858872 LOC103858885 LOC103858887 LOC103858913 LOC103858915 LOC103858979 LOC103859011 LOC103859024 LOC103859028 LOC103859086 LOC103859089 LOC103859101 LOC103859109 LOC103859116 LOC103859125 LOC103859128 LOC103859132 LOC103859155 LOC103859198
LOC103859235 LOC103859238 LOC103859239 LOC103859286 LOC103859287 LOC103859288 LOC103859290 LOC103859322 LOC103859328 LOC103859331 LOC103859353 LOC103859355 LOC103859388 LOC103859410 LOC103859411 LOC103859415 LOC103859417 LOC103859418 LOC103859454 LOC103859582 LOC103859589 LOC103859616 LOC103859623 LOC103859651 LOC103859653
LOC103859705 LOC103859719 LOC103859748 LOC103859752 LOC103859808 LOC103859846 LOC103859869 LOC103859882 LOC103859911 LOC103860007 LOC103860037 LOC103860058 LOC103860084 LOC103860154 LOC103860166 LOC103860202 LOC103860312 LOC103860359 LOC103860410 LOC103860462 LOC103860635 LOC103860637 LOC103860746 LOC103860826 LOC103860907
LOC103860926 LOC103860948 LOC103860950 LOC103860999 LOC103861016 LOC103861040 LOC103861149 LOC103861170 LOC103861234 LOC103861248 LOC103861254 LOC103861261 LOC103861294 LOC103861350 LOC103861401 LOC103861441 LOC103861508 LOC103861535 LOC103861568 LOC103861570 LOC103861625 LOC103861630 LOC103861667 LOC103861695 LOC103861751
LOC103861770 LOC103861799 LOC103861866 LOC103861891 LOC103861977 LOC103862009 LOC103862024 LOC103862112 LOC103862145 LOC103862163 LOC103862267 LOC103862295 LOC103862351 LOC103862352 LOC103862372 LOC103862412 LOC103862481 LOC103862617 LOC103862631 LOC103862654 LOC103862719 LOC103862768 LOC103862769 LOC103862779 LOC103862810
LOC103862852 LOC103862963 LOC103863020 LOC103863123 LOC103863124 LOC103863245 LOC103863270 LOC103863315 LOC103863374 LOC103863384 LOC103863405 LOC103863414 LOC103863418 LOC103863423 LOC103863424 LOC103863425 LOC103863426 LOC103863427 LOC103863428 LOC103863465 LOC103863504 LOC103863507 LOC103863604 LOC103863649 LOC103863678
LOC103863781 LOC103863853 LOC103863875 LOC103863898 LOC103863944 LOC103863970 LOC103863994 LOC103863997 LOC103864006 LOC103864015 LOC103864030 LOC103864032 LOC103864139 LOC103864153 LOC103864154 LOC103864160 LOC103864168 LOC103864169 LOC103864187 LOC103864199 LOC103864260 LOC103864263 LOC103864265 LOC103864270 LOC103864288
LOC103864291 LOC103864292 LOC103864343 LOC103864351 LOC103864356 LOC103864425 LOC103864509 LOC103864697 LOC103864699 LOC103864713 LOC103864740 LOC103864859 LOC103864952 LOC103865027 LOC103865050 LOC103865085 LOC103865165 LOC103865226 LOC103865249 LOC103865268 LOC103865283 LOC103865294 LOC103865332 LOC103865340 LOC103865395
LOC103865438 LOC103865453 LOC103865481 LOC103865484 LOC103865518 LOC103865548 LOC103865552 LOC103865559 LOC103865588 LOC103865589 LOC103865591 LOC103865598 LOC103865611 LOC103865658 LOC103865678 LOC103865709 LOC103865722 LOC103865723 LOC103865747 LOC103865774 LOC103865806 LOC103865826 LOC103865828 LOC103865917 LOC103865962
LOC103865990 LOC103865991 LOC103866030 LOC103866082 LOC103866101 LOC103866111 LOC103866115 LOC103866117 LOC103866118 LOC103866152 LOC103866186 LOC103866208 LOC103866217 LOC103866274 LOC103866282 LOC103866360 LOC103866366 LOC103866388 LOC103866399 LOC103866410 LOC103866420 LOC103866490 LOC103866496 LOC103866543 LOC103866559
LOC103866632 LOC103866694 LOC103866706 LOC103866713 LOC103866772 LOC103866774 LOC103866792 LOC103866828 LOC103866875 LOC103866919 LOC103866930 LOC103866931 LOC103866932 LOC103866935 LOC103866981 LOC103866990 LOC103867058 LOC103867082 LOC103867094 LOC103867103 LOC103867114 LOC103867174 LOC103867175 LOC103867182 LOC103867193
LOC103867243 LOC103867244 LOC103867269 LOC103867272 LOC103867274 LOC103867277 LOC103867283 LOC103867324 LOC103867344 LOC103867393 LOC103867395 LOC103867396 LOC103867468 LOC103867518 LOC103867519 LOC103867521 LOC103867547 LOC103867665 LOC103867710 LOC103867715 LOC103867720 LOC103867765 LOC103867839 LOC103867844 LOC103867877
LOC103867899 LOC103867900 LOC103867936 LOC103867948 LOC103867968 LOC103868064 LOC103868110 LOC103868135 LOC103868145 LOC103868237 LOC103868279 LOC103868378 LOC103868387 LOC103868409 LOC103868493 LOC103868622 LOC103868649 LOC103868905 LOC103868950 LOC103868951 LOC103868982 LOC103869034 LOC103869045 LOC103869049 LOC103869108
LOC103869116 LOC103869238 LOC103869332 LOC103869374 LOC103869412 LOC103869454 LOC103869485 LOC103869515 LOC103869566 LOC103869567 LOC103869578 LOC103869601 LOC103869626 LOC103869699 LOC103869749 LOC103869796 LOC103869836 LOC103869852 LOC103869868 LOC103869869 LOC103869872 LOC103869882 LOC103869884 LOC103869907 LOC103869941
LOC103869955 LOC103869992 LOC103870102 LOC103870104 LOC103870171 LOC103870207 LOC103870223 LOC103870244 LOC103870262 LOC103870274 LOC103870277 LOC103870278 LOC103870308 LOC103870425 LOC103870427 LOC103870443 LOC103870456 LOC103870468 LOC103870525 LOC103870527 LOC103870528 LOC103870533 LOC103870578 LOC103870581 LOC103870586
LOC103870638 LOC103870658 LOC103870706 LOC103870712 LOC103870713 LOC103870725 LOC103870734 LOC103870742 LOC103870780 LOC103870808 LOC103870829 LOC103870837 LOC103870842 LOC103870843 LOC103870856 LOC103870857 LOC103870888 LOC103870895 LOC103870970 LOC103870973 LOC103870986 LOC103870995 LOC103871001 LOC103871010 LOC103871012
LOC103871013 LOC103871034 LOC103871046 LOC103871047 LOC103871069 LOC103871093 LOC103871200 LOC103871228 LOC103871255 LOC103871282 LOC103871291 LOC103871347 LOC103871351 LOC103871371 LOC103871373 LOC103871408 LOC103871434 LOC103871480 LOC103871526 LOC103871539 LOC103871564 LOC103871585 LOC103871591 LOC103871655 LOC103871750
LOC103871813 LOC103871838 LOC103871894 LOC103871895 LOC103871922 LOC103871983 LOC103871991 LOC103872048 LOC103872088 LOC103872090 LOC103872183 LOC103872255 LOC103872275 LOC103872293 LOC103872306 LOC103872314 LOC103872315 LOC103872332 LOC103872338 LOC103872360 LOC103872390 LOC103872403 LOC103872404 LOC103872422 LOC103872434
LOC103872468 LOC103872473 LOC103872522 LOC103872591 LOC103872617 LOC103872712 LOC103872715 LOC103872740 LOC103872803 LOC103872809 LOC103872846 LOC103872950 LOC103873014 LOC103873015 LOC103873036 LOC103873038 LOC103873088 LOC103873188 LOC103873205 LOC103873224 LOC103873294 LOC103873295 LOC103873407 LOC103873416 LOC103873522
LOC103873533 LOC103873568 LOC103873612 LOC103873735 LOC103873754 LOC103873761 LOC103873774 LOC103873803 LOC103873859 LOC103873861 LOC103873863 LOC103873879 LOC103873957 LOC103873976 LOC103873979 LOC103874022 LOC103874025 LOC103874028 LOC103874059 LOC103874198 LOC103874210 LOC103874225 LOC103874226 LOC103874233 LOC103874283
LOC103874313 LOC103874316 LOC103874327 LOC103874350 LOC103874525 LOC103874539 LOC103874540 LOC103874559 LOC103874628 LOC103874641 LOC103874675 LOC103874699 LOC103874756 LOC103874757 LOC103874795 LOC103874902 LOC103874907 LOC103874909 LOC103874930 LOC103874938 LOC103874988 LOC103874990 LOC103874992 LOC103875109 LOC103875164
LOC103875220 LOC103875226 LOC103875244 LOC103875259 LOC103875260 LOC103875287 LOC103875289 LOC103875290 LOC103875335 LOC103875346 LOC103875416 LOC103875430 LOC103875451 TRNAA-UGC TRNAC-GCA TRNAD-GUC TRNAE-UUC TRNAF-GAA TRNAH-GUG TRNAI-AAU TRNAL-AAG TRNAL-CAG TRNAM-CAU TRNAP-CGG TRNAQ-CUG
TRNAR-ACG TRNAS-AGA TRNAS-GCU TRNAS-UGA TRNASTOP-CUA TRNAT-CGU TRNAV-GAC TRNAY-GUA

Regulon: LOC103849419 targets
Product: ethylene-responsive transcription factor ERF014
